Pathway: Bacterial secretion system - Candidatus Nanosynbacter featherlites
KEGG pathway nft03070
Organism: Candidatus Nanosynbacter featherlites (Prokaryotes > Bacteria > Bacteria incertae sedis > Nanosynbacter)
Derived from the reference map by orthology, which does not show that the pathway is active here.
Only part of this genome's gene assignments is listed here.
Class: Environmental Information Processing > Membrane transport

Gram-negative bacteria secrete a wide range of proteins whose functions include biogenesis of organelles, such as pilli and flagella, nutrient acquisition, virulence, and efflux of drugs and other toxins. Six distinct secretion systems have been shown to mediate protein export through the inner and outer membranes of Gram-negative bacteria. These pathways are highly conserved throughout the Gram-negative bacterial species. In Gram-positive bacteria, secreted proteins are commonly translocated across the single membrane by the Sec pathway or the two-arginine (Tat) pathway.

Genes
  secA (FBF37_01020): preprotein translocase subunit SecA [K03070; EC 7.4.2.8]
  secE (FBF37_01740): preprotein translocase subunit SecE [K03073]
  secG (FBF37_02840): preprotein translocase subunit SecG [K03075]
  secY (FBF37_01900): preprotein translocase subunit SecY [K03076]
  FBF37_03040: type I secretion system permease/ATPase [K11004]
